Acetyl-CoA biosynthesis in Eutypa lata UCREL1

Class: Metabolic intermediate biosynthesis. Proteins placed by automatic annotation (unreviewed entries).

Sub-pathway: acetyl-CoA from acetate
Step 1 of 2: acetate kinase (EC 2.7.2.1). Genes: UCREL1_1823 (M7T3L5)
  acetate + ATP = acetyl phosphate + ADP [RHEA:11352]
